Glyoxylate and dicarboxylate metabolism - Glacieibacterium megasporae
KEGG pathway pmea00630
Organism: Glacieibacterium megasporae (Prokaryotes > Bacteria > Alphaproteobacteria > Glacieibacterium)
Genes are placed on KEGG's reference pathway by orthology. The organism may not use every step.
Class: Metabolism > Carbohydrate metabolism

[Glyoxylate cycle (module M00012, complete in this genome)]
Step 1: Acetyl-CoA + Oxaloacetate <=> Citrate. Citrate + CoA <=> Acetyl-CoA + H2O + Oxaloacetate (R00351, EC 2.3.3.1). Catalysed by citrate synthase: KTC28_12735.
Step 2: Citrate <=> cis-Aconitate. Citrate <=> cis-Aconitate + H2O (R01325, EC 4.2.1.3). Catalysed by aconitate hydratase: acnA (KTC28_09025).
Step 3: cis-Aconitate <=> Isocitrate. Isocitrate <=> cis-Aconitate + H2O (R01900, EC 4.2.1.3). Catalysed by aconitate hydratase: acnA.
Step 4: Isocitrate => Glyoxylate. Isocitrate <=> Succinate + Glyoxylate (R00479, EC 4.1.3.1). Catalysed by isocitrate/methylisocitrate lyase: KTC28_03395.
Step 5: Acetyl-CoA + Glyoxylate <=> (S)-Malate. (S)-Malate + CoA <=> Acetyl-CoA + H2O + Glyoxylate (R00472, EC 2.3.3.9). Catalysed by malate synthase: aceB (KTC28_03385).
Step 6: (S)-Malate <=> Oxaloacetate. (S)-Malate + NAD+ <=> Oxaloacetate + NADH + H+ (R00342, EC 1.1.1.37). Catalysed by malate dehydrogenase: mdh (KTC28_15380).

[Propanoyl-CoA metabolism, propanoyl-CoA => succinyl-CoA (module M00741, complete in this genome)]
Step 1: Propanoyl-CoA => (S)-Methylmalonyl-CoA. ATP + Propanoyl-CoA + HCO3- <=> ADP + Orthophosphate + (S)-Methylmalonyl-CoA (R01859, EC 6.4.1.3). Catalysed by propionyl-CoA carboxylase alpha subunit: KTC28_11560; propionyl-CoA carboxylase beta subunit: KTC28_11570.
Step 2: (S)-Methylmalonyl-CoA => (R)-Methylmalonyl-CoA. (R)-Methylmalonyl-CoA <=> (S)-Methylmalonyl-CoA (R02765, EC 5.1.99.1). Catalysed by methylmalonyl-CoA/ethylmalonyl-CoA epimerase: mce (KTC28_13350).
Step 3: (R)-Methylmalonyl-CoA <=> Succinyl-CoA (R00833, EC 5.4.99.2). Catalysed by methylmalonyl-CoA mutase: scpA (KTC28_18360).

[Further reactions]
Acetyl-CoA => Acetoacetyl-CoA. 2 Acetyl-CoA <=> CoA + Acetoacetyl-CoA (R00238, EC 2.3.1.9). Catalysed by acetyl-CoA C-acetyltransferase: KTC28_17600, KTC28_00645, KTC28_01745, KTC28_03125, KTC28_03155, KTC28_07185, KTC28_07365, KTC28_09405, KTC28_13215.
Acetoacetyl-CoA => (R)-3-Hydroxybutanoyl-CoA. (R)-3-Hydroxybutanoyl-CoA + NADP+ <=> Acetoacetyl-CoA + NADPH + H+ (R01977, EC 1.1.1.36). Catalysed by acetoacetyl-CoA reductase: phbB (KTC28_03410).
(2S)-Ethylmalonyl-CoA <=> (2R)-Ethylmalonyl-CoA (R09979, EC 5.1.99.1). Catalysed by methylmalonyl-CoA/ethylmalonyl-CoA epimerase: mce.
2-Phosphoglycolate => Glycolate. 2-Phosphoglycolate + H2O <=> Glycolate + Orthophosphate (R01334, EC 3.1.3.18). Catalysed by phosphoglycolate phosphatase: KTC28_11580, gph (KTC28_14610).
Glycolate + Oxygen <=> Glyoxylate + Hydrogen peroxide (R00475, EC 1.1.3.15). Catalysed by glycolate dehydrogenase FAD-linked subunit: KTC28_08840; glycolate dehydrogenase FAD-binding subunit: KTC28_08835; glycolate dehydrogenase iron-sulfur subunit: glcF (KTC28_08830).
Hydrogen peroxide => Oxygen. 2 Hydrogen peroxide <=> Oxygen + 2 H2O (R00009, EC 1.11.1.6). Catalysed by catalase: KTC28_22110, KTC28_08350, KTC28_16420, KTC28_22245.
Glycine => L-Serine. 5,10-Methylenetetrahydrofolate + Glycine + H2O <=> Tetrahydrofolate + L-Serine (R00945, EC 2.1.2.1). Catalysed by glycine hydroxymethyltransferase: KTC28_15110.
Hydroxypyruvate => D-Glycerate. D-Glycerate + NAD+ <=> Hydroxypyruvate + NADH + H+ (R01388, EC 1.1.1.26, 1.1.1.81). Catalysed by glyoxylate reductase: KTC28_01390; glyoxylate/hydroxypyruvate reductase: KTC28_13690.
Hydroxypyruvate => D-Glycerate. D-Glycerate + NADP+ <=> Hydroxypyruvate + NADPH + H+ (R01392, EC 1.1.1.79, 1.1.1.81). Catalysed by glyoxylate/hydroxypyruvate reductase: KTC28_13690.
D-Glycerate => 3-Phospho-D-glycerate. ATP + D-Glycerate <=> ADP + 3-Phospho-D-glycerate (R01514, EC 2.7.1.31). Catalysed by D-glycerate 3-kinase: KTC28_16180.
Glycine => Ammonia. Glycine + Tetrahydrofolate + NAD+ <=> 5,10-Methylenetetrahydrofolate + Ammonia + CO2 + NADH + H+ (R01221, EC 1.4.1.27). Catalysed by glycine cleavage system P protein (glycine dehydrogenase) subunit 1: gcvPA (KTC28_05585); glycine cleavage system P protein (glycine dehydrogenase) subunit 2: gcvPB (KTC28_05580); dihydrolipoyl dehydrogenase: lpdA (KTC28_15345), lpdA (KTC28_13980); glycine cleavage system T protein (aminomethyltransferase): gcvT (KTC28_05600); glycine cleavage system H protein: gcvH (KTC28_05595).
Glycolate <=> Glyoxylate. Glycolate + NADP+ <=> Glyoxylate + NADPH + H+ (R00465, EC 1.1.1.79). Catalysed by glyoxylate/hydroxypyruvate reductase: KTC28_13690.
Glycolate => Glyoxylate. Glycolate + Acceptor <=> Glyoxylate + Reduced acceptor (R00476, EC 1.1.99.14). Catalysed by glycolate dehydrogenase FAD-linked subunit: KTC28_08840; glycolate dehydrogenase FAD-binding subunit: KTC28_08835; glycolate dehydrogenase iron-sulfur subunit: glcF.
Glycolate <=> Glyoxylate. Glycolate + NAD+ <=> Glyoxylate + NADH + H+ (R00717, EC 1.1.1.26). Catalysed by glyoxylate reductase: KTC28_01390.
L-Glutamate => L-Glutamine. ATP + L-Glutamate + Ammonia <=> ADP + Orthophosphate + L-Glutamine (R00253, EC 6.3.1.2). Catalysed by glutamine synthetase: KTC28_16140, glnA (KTC28_17275).
D-Glycerate <=> 2-Hydroxy-3-oxopropanoate. D-Glycerate + NAD+ <=> 2-Hydroxy-3-oxopropanoate + NADH + H+ (R01745, EC 1.1.1.60). Catalysed by 2-hydroxy-3-oxopropionate reductase: KTC28_14645.
D-Glycerate <=> 2-Hydroxy-3-oxopropanoate. D-Glycerate + NADP+ <=> 2-Hydroxy-3-oxopropanoate + NADPH + H+ (R01747, EC 1.1.1.60). Catalysed by 2-hydroxy-3-oxopropionate reductase: KTC28_14645.
Acetate => Acetyl-CoA. ATP + Acetate + CoA <=> AMP + Diphosphate + Acetyl-CoA (R00235, EC 6.2.1.1). Catalysed by acetyl-CoA synthetase: acs (KTC28_06965).
4-Hydroxy-2-oxoglutarate <=> Pyruvate + Glyoxylate (R00470, EC 4.1.3.42). Catalysed by 2-dehydro-3-deoxyphosphogluconate aldolase / (4S)-4-hydroxy-2-oxoglutarate aldolase: eda (KTC28_06080).
N-Formylderivatives => Formate. 10-Formyltetrahydrofolate + H2O <=> Formate + Tetrahydrofolate (R00944, EC 3.5.1.10). Catalysed by formyltetrahydrofolate deformylase: purU (KTC28_12010).

[Modules complete in this genome]
Glyoxylate cycle (M00012)
Propanoyl-CoA metabolism, propanoyl-CoA => succinyl-CoA (M00741)
Glycine cleavage system (M00621)
